Pathways of neurodegeneration - multiple diseases - Equus asinus (ass) (part 2 of 2)
KEGG pathway eai05022
Organism: Equus asinus (ass) (Eukaryotes > Animals > Mammals > Perissodactyla)
Projected from a reference pathway through KEGG orthologs, so not all of it need apply to this organism.

Genes
DCTN2 (106833005): dynactin subunit 2 isoform X1 [K10424]
KIF5A (106833007): kinesin heavy chain [K10396; EC 5.6.1.3]
GRIA2 (106833065): LOW QUALITY PROTEIN: glutamate receptor 2 [K05198]
PSMA1 (106833076): proteasome subunit alpha type-1 [K02725; EC 3.4.25.1]
GPX7 (106833174): glutathione peroxidase 7 isoform X1 [K00432; EC 1.11.1.9]
NDUFV1 (106833485): NADH dehydrogenase [ubiquinone] flavoprotein 1, mitochondrial [K03942; EC 7.1.1.2]
SPTBN2 (106833515): LOW QUALITY PROTEIN: spectrin beta chain, non-erythrocytic 2 [K23932]
CCS (106833521): copper chaperone for superoxide dismutase [K04569]
KLC2 (106833539): kinesin light chain 2 isoform X1 [K10407]
RELA (106833569): transcription factor p65 isoform X1 [K04735]
CAPN1 (106833590): calpain-1 catalytic subunit [K01367; EC 3.4.22.52]
ATG2A (106833611): autophagy-related protein 2 homolog A isoform X1 [K17906]
BAD (106833626): bcl2-associated agonist of cell death [K02158]
PLCB3 (106833627): LOW QUALITY PROTEIN: 1-phosphatidylinositol 4,5-bisphosphate phosphodiesterase beta-3 [K05858; EC 3.1.4.11]
COX8A (106833641): cytochrome c oxidase subunit 8 [K02273]
CSNK2A1 (106833699): casein kinase II subunit alpha [K03097; EC 2.7.11.1]
COX4I2 (106833711): cytochrome c oxidase subunit 4 [K02263]
BCL2L1 (106833712): bcl-2-like protein 1 isoform X1 [K04570]
CALML5 (106833785): calmodulin-like protein 5 [K02183]
CALML3 (106833786): calmodulin-like protein 3 [K02183]
TUBAL3 (106833825): tubulin alpha chain-like 3 isoform X1 [K07374]
106834033: LOW QUALITY PROTEIN: tubulin alpha-3 chain [K07374]
LOC106834056 (106834056): nicotinic acetylcholine receptor alpha-7 [K04809]
TRPC3 (106834075): short transient receptor potential channel 3 isoform X1 [K04966]
LRP6 (106834121): low-density lipoprotein receptor-related protein 6 isoform X1 [K03068]
UQCR11 (106834176): ubiquinol-cytochrome c reductase subunit 10 [K00420]
NDUFS7 (106834185): NADH dehydrogenase [ubiquinone] iron-sulfur protein 7, mitochondrial isoform X2 [K03940; EC 7.1.1.2]
APC2 (106834222): LOW QUALITY PROTEIN: adenomatous polyposis coli protein 2 [K02085]
ATP5F1D (106834227): ATP synthase subunit delta, mitochondrial [K02134]
PLCG1 (106834358): 1-phosphatidylinositol 4,5-bisphosphate phosphodiesterase gamma-1 isoform X1 [K01116; EC 3.1.4.11]
PPP3CA (106834431): LOW QUALITY PROTEIN: serine/threonine-protein phosphatase 2B catalytic subunit alpha isoform [K04348; EC 3.1.3.16]
COXFA4 (106834450): cytochrome c oxidase subunit NDUFA4 [K03948]
PSMD2 (106834518): 26S proteasome non-ATPase regulatory subunit 2 [K03028]
DVL3 (106834527): segment polarity protein dishevelled homolog DVL-3 [K02353]
BAK1 (106834586): bcl-2 homologous antagonist/killer [K14021]
DAXX (106834593): death domain-associated protein 6 [K02308]
ITPR3 (106834634): inositol 1,4,5-trisphosphate receptor type 3 isoform X1 [K04960]
VDAC1 (106834658): voltage-dependent anion-selective channel protein 1 [K05862]
RYR2 (106834687): ryanodine receptor 2 isoform X4 [K04962]
ITPR2 (106834887): inositol 1,4,5-trisphosphate receptor type 2 [K04959]
GRIA1 (106834911): glutamate receptor 1 isoform X1 [K05197]
UQCRFS1 (106834965): cytochrome b-c1 complex subunit Rieske, mitochondrial [K00411; EC 7.1.1.8]
SPG11 (106835003): spatacsin isoform X2 [K19026]
RYR3 (106835144): LOW QUALITY PROTEIN: ryanodine receptor 3 [K04963]
PLCB2 (106835172): 1-phosphatidylinositol 4,5-bisphosphate phosphodiesterase beta-2 isoform X1 [K05858; EC 3.1.4.11]
CHRM5 (106835210): muscarinic acetylcholine receptor M5 [K04133]
ATG101 (106835240): autophagy-related protein 101 isoform X1 [K19730]
AXIN2 (106835348): axin-2 isoform X1 [K04385]
WIPI1 (106835357): WD repeat domain phosphoinositide-interacting protein 1 isoform X1 [K17908]
UQCRB (106835419): ubiquinol-cytochrome c reductase subunit 7 [K00417]
PSMC5 (106835533): 26S proteasome regulatory subunit 8 isoform X2 [K03066]
PSMD12 (106835560): 26S proteasome non-ATPase regulatory subunit 12 [K03035]
PRKCA (106835567): protein kinase C alpha type isoform X1 [K02677; EC 2.7.11.13]
ERN1 (106835569): LOW QUALITY PROTEIN: serine/threonine-protein kinase/endoribonuclease IRE1 [K08852; EC 2.7.11.1, 3.1.26.-]
NRAS (106835678): GTPase NRas [K07828]
SDHA (106835869): succinate dehydrogenase [ubiquinone] flavoprotein subunit, mitochondrial isoform X1 [K00234; EC 1.3.5.1]
NDUFS6 (106835886): NADH dehydrogenase [ubiquinone] iron-sulfur protein 6, mitochondrial [K03939]
SLC6A3 (106835898): sodium-dependent dopamine transporter [K05036]
PSMD8 (106836062): 26S proteasome non-ATPase regulatory subunit 8 [K03031]
RYR1 (106836101): LOW QUALITY PROTEIN: ryanodine receptor 1 [K04961]
AXIN1 (106836161): axin-1 isoform X1 [K02157]
NDUFB10 (106836226): NADH dehydrogenase [ubiquinone] 1 beta subcomplex subunit 10 [K03966]
PSMA7 (106836405): proteasome subunit alpha type-7 [K02731; EC 3.4.25.1]
FZD2 (106836460): frizzled-2 [K02235]
WNT9B (106836490): protein Wnt-9b [K01064]
MAPT (106836496): microtubule-associated protein tau isoform X1 [K04380]
WNT3 (106836509): proto-oncogene Wnt-3 [K00312]
TNFRSF1B (106836661): tumor necrosis factor receptor superfamily member 1B isoform X1 [K05141]
MFN2 (106836664): mitofusin-2 isoform X1 [K06030; EC 3.6.5.-]
MTOR (106836676): serine/threonine-protein kinase mTOR isoform X3 [K07203; EC 2.7.11.1]
TARDBP (106836681): TAR DNA-binding protein 43 [K23600]
106836742: ubiquitin-conjugating enzyme E2 L3-like [K04552; EC 2.3.2.23]
GRIN2A (106836764): glutamate receptor ionotropic, NMDA 2A [K05209]
PRPH (106836805): peripherin isoform X1 [K07607]
TUBA1A (106836806): LOW QUALITY PROTEIN: tubulin alpha-1A chain [K07374]
TUBA1B (106836811): tubulin alpha-1B chain [K07374]
WNT10B (106836816): protein Wnt-10b [K01357]
WNT1 (106836901): proto-oncogene Wnt-1 [K03209]
PIK3C3 (106836928): phosphatidylinositol 3-kinase catalytic subunit type 3 isoform X1 [K00914; EC 2.7.1.137]
OPTN (106836932): optineurin [K19946]
HIP1 (106837091): huntingtin-interacting protein 1 isoform X1 [K04559]
STX1A (106837103): syntaxin-1A [K04560]
FZD9 (106837127): LOW QUALITY PROTEIN: frizzled-9 [K02842]
MAP3K5 (106837192): LOW QUALITY PROTEIN: mitogen-activated protein kinase kinase kinase 5 [K04426; EC 2.7.11.25]
106837200: proteasome subunit beta type-2-like [K02734; EC 3.4.25.1]
GRM1 (106837226): metabotropic glutamate receptor 1 isoform X1 [K04603]
CAT (106837498): catalase isoform X1 [K03781; EC 1.11.1.6]
CSNK1E (106837615): casein kinase I isoform X1 [K08960; EC 2.7.11.1]
DNAL4 (106837626): dynein axonemal light chain 4 isoform X1 [K10412]
LOC106837654 (106837654): caspase-12-like [K04741; EC 3.4.22.-]
GRIA4 (106837657): glutamate receptor 4 isoform X1 [K05200]
NDUFA8 (106837867): NADH dehydrogenase [ubiquinone] 1 alpha subcomplex subunit 8 [K03952]
ATP5MC3 (106837906): ATP synthase F(0) complex subunit C3, mitochondrial isoform X1 [K02128]
SMCR8 (106837924): guanine nucleotide exchange protein SMCR8 [K23611]
LOC106837945 (106837945): voltage-dependent anion channel protein 1 [K05862]
KIF5B (106837958): kinesin-1 heavy chain [K10396; EC 5.6.1.3]
ACTR1A (106838081): alpha-centractin [K16575]
BAX (106838268): apoptosis regulator BAX isoform X1 [K02159]
GRIN2D (106838305): LOW QUALITY PROTEIN: glutamate receptor ionotropic, NMDA 2D [K05212]
LOC106838407 (106838407): 26 proteasome complex subunit DSS1 [K10881]
NDUFC1 (106838418): NADH dehydrogenase [ubiquinone] 1 subunit C1, mitochondrial [K03967]
WNT6 (106838461): protein Wnt-6 isoform X3 [K00445]
WNT10A (106838468): protein Wnt-10a [K01357]
CSNK1A1 (106838484): casein kinase I isoform X1 [K08957; EC 2.7.11.1]
CAMK2A (106838495): calcium/calmodulin-dependent protein kinase type II subunit alpha isoform X1 [K04515; EC 2.7.11.17]
DCTN4 (106838505): dynactin subunit 4 isoform X2 [K10426]
IL1A (106838556): interleukin-1 alpha [K04383]
LOC106838557 (106838557): interleukin 1 beta [K04519]
EIF2AK3 (106838571): eukaryotic translation initiation factor 2-alpha kinase 3 isoform X1 [K08860; EC 2.7.11.1]
DNAH6 (106838613): LOW QUALITY PROTEIN: dynein axonemal heavy chain 6 [K10408]
FASLG (106838669): tumor necrosis factor ligand superfamily member 6 [K04389]
106838780: ubiquitin [K02927]
PSMA6 (106838802): proteasome subunit alpha type-6 isoform X2 [K02730; EC 3.4.25.1]
ULK2 (106838853): serine/threonine-protein kinase ULK2 isoform X1 [K08269; EC 2.7.11.1]
TOMM40 (106838857): mitochondrial import receptor subunit TOM40 homolog [K11518]
UBB (106838864): polyubiquitin-B isoform X1 [K08770]
IFT57 (106838868): intraflagellar transport protein 57 homolog [K04638]
106838884: RNA-binding protein FUS [K13098]
C9orf72 (106838952): guanine nucleotide exchange C9orf72 homolog [K23609]
WNT8A (106839204): protein Wnt-8a isoform X3 [K00714]
NDUFB9 (106839361): NADH dehydrogenase [ubiquinone] 1 beta subcomplex subunit 9 [K03965]
MAPK10 (106839421): mitogen-activated protein kinase 10 isoform X2 [K04440; EC 2.7.11.24]
BID (106839441): BH3-interacting domain death agonist isoform X1 [K04726]
TUBA8 (106839445): tubulin alpha-8 chain isoform X2 [K07374]
CACNA1C (106839455): voltage-dependent L-type calcium channel subunit alpha-1C isoform X1 [K04850]
KLC1 (106839611): kinesin light chain 1 isoform X1 [K10407]
NOS1 (106839766): LOW QUALITY PROTEIN: nitric oxide synthase, brain [K13240; EC 1.14.13.39]
WNT4 (106840003): protein Wnt-4 isoform X1 [K00408]
PINK1 (106840050): serine/threonine-protein kinase PINK1, mitochondrial isoform X1 [K05688; EC 2.7.11.1]
SDHD (106840217): succinate dehydrogenase [ubiquinone] cytochrome b small subunit, mitochondrial isoform X1 [K00237]
WNT11 (106840396): LOW QUALITY PROTEIN: protein Wnt-11 [K01384]
RAC1 (106840518): ras-related C3 botulinum toxin substrate 1 isoform X1 [K04392]
106840555: LOW QUALITY PROTEIN: tubulin alpha-1D chain-like [K07374]
106840558: tubulin alpha-4A chain [K07374]
MAP2K1 (106840602): dual specificity mitogen-activated protein kinase kinase 1 isoform X1 [K04368; EC 2.7.12.2]
PSMB5 (106840650): proteasome subunit beta type-5 [K02737; EC 3.4.25.1]
PSMA4 (106840832): proteasome subunit alpha type-4 [K02728; EC 3.4.25.1]
PRKCG (106840859): protein kinase C gamma type [K19663; EC 2.7.11.13]
NDUFA3 (106840869): NADH dehydrogenase [ubiquinone] 1 alpha subcomplex subunit 3 isoform X2 [K03947]
UQCRQ (106841008): ubiquinol-cytochrome c reductase subunit 8 [K00418]
COX7C (106841203): cytochrome c oxidase subunit 7c [K02272]
106841227: glutathione peroxidase 1-like [K00432; EC 1.11.1.9]
COX7B2 (106841238): cytochrome c oxidase subunit 7b [K02271]
UCHL1 (106841278): LOW QUALITY PROTEIN: ubiquitin carboxyl-terminal hydrolase isozyme L1 [K05611; EC 3.4.19.12]
DNAI1 (106841398): dynein axonemal intermediate chain 1 [K10409]
DCTN3 (106841402): dynactin subunit 3 [K10425]
SIGMAR1 (106841404): sigma non-opioid intracellular receptor 1 [K20719]
NDUFB6 (106841469): NADH dehydrogenase [ubiquinone] 1 beta subcomplex subunit 6 [K03962]
SLC25A5 (106841502): ADP/ATP translocase 2 [K05863]
UQCRC2 (106841746): cytochrome b-c1 complex subunit 2, mitochondrial [K00415]
FZD10 (106841840): frizzled-10 [K02842]
CYC1 (106841912): ubiquinol-cytochrome c reductase cytochrome c1 subunit [K00413]
HTT (106842003): huntingtin isoform X1 [K04533]
PRKN (106842050): E3 ubiquitin-protein ligase parkin isoform X1 [K04556; EC 2.3.2.31]
PSMD7 (106842138): 26S proteasome non-ATPase regulatory subunit 7 [K03038]
ATXN2 (106842269): ataxin-2 isoform X3 [K23625]
ATP2A2 (106842285): sarcoplasmic/endoplasmic reticulum calcium ATPase 2 isoform X1 [K05853; EC 7.2.2.10]
PSMD9 (106842301): 26S proteasome non-ATPase regulatory subunit 9 [K06693]
DNAH10 (106842344): dynein axonemal heavy chain 10 isoform X2 [K10408]
COX6C (106842364): cytochrome c oxidase subunit 6c [K02268]
MCU (106842371): calcium uniporter protein, mitochondrial [K20858]
PPP3CB (106842388): serine/threonine-protein phosphatase 2B catalytic subunit beta isoform isoform X3 [K04348; EC 3.1.3.16]
MAP1LC3C (106842411): microtubule-associated proteins 1A/1B light chain 3C [K10435]
BECN2 (106842412): beclin-2 [K08334]
ATF4 (106842437): cyclic AMP-dependent transcription factor ATF-4 [K04374]
ATP5PF (106842470): ATP synthase-coupling factor 6, mitochondrial [K02131]
APP (106842471): amyloid-beta precursor protein isoform X1 [K04520]
SLC25A6 (106842512): ADP/ATP translocase 3 [K05863]
COX5B (106842542): cytochrome c oxidase subunit 5b [K02265]
ACTR1B (106842543): beta-centractin isoform X1 [K16575]
COX7A2L (106842554): cytochrome c oxidase subunit 7a [K02270]
BRAF (106842618): serine/threonine-protein kinase B-raf isoform X8 [K04365; EC 2.7.11.1]
NDUFB2 (106842621): NADH dehydrogenase [ubiquinone] 1 beta subcomplex subunit 2, mitochondrial [K03958]
PSMD6 (106842647): 26S proteasome non-ATPase regulatory subunit 6 isoform X1 [K03037]
SEM1 (106842713): 26S proteasome complex subunit SEM1 [K10881]
PIK3R4 (106842752): phosphoinositide 3-kinase regulatory subunit 4 isoform X1 [K08333; EC 2.7.11.1]
SNCAIP (106842833): synphilin-1 [K04558]
NDUFC2 (106842890): NADH dehydrogenase (ubiquinone) 1 subunit C2 [K03968]
NOX1 (106842901): NADPH oxidase 1 [K08008]
UBE2G2 (106842972): ubiquitin-conjugating enzyme E2 G2 isoform X2 [K04555; EC 2.3.2.23]
TANK (106843101): TRAF family member-associated NF-kappa-B activator isoform X3 [K12650]
FZD7 (106843140): frizzled-7 [K02432]
PSMD14 (106843144): 26S proteasome non-ATPase regulatory subunit 14 isoform X2 [K03030]
ALS2 (106843147): alsin [K04575]
CAMK2D (106843233): calcium/calmodulin-dependent protein kinase type II subunit delta isoform X1 [K04515; EC 2.7.11.17]
MAP3K10 (106843249): LOW QUALITY PROTEIN: mitogen-activated protein kinase kinase kinase 10 [K04418; EC 2.7.11.25]
PSMC4 (106843286): 26S proteasome regulatory subunit 6B [K03063]
NDUFS4 (106843348): NADH dehydrogenase [ubiquinone] iron-sulfur protein 4, mitochondrial [K03937]
GPX8 (106843355): probable glutathione peroxidase 8 isoform X1 [K00432; EC 1.11.1.9]
CAMK2G (106843543): calcium/calmodulin-dependent protein kinase type II subunit gamma isoform X1 [K04515; EC 2.7.11.17]
VDAC2 (106843557): voltage-dependent anion-selective channel protein 2 [K15040]
SQSTM1 (106843726): sequestosome-1 isoform X1 [K14381]
MAPK9 (106843729): mitogen-activated protein kinase 9 isoform X1 [K04440; EC 2.7.11.24]
KLC3 (106843755): kinesin light chain 3 isoform X1 [K10407]
PSMD13 (106843856): 26S proteasome non-ATPase regulatory subunit 13 [K03039]
ULK1 (106843858): serine/threonine-protein kinase ULK1 isoform X1 [K21357; EC 2.7.11.1]
AMBRA1 (106843993): activating molecule in BECN1-regulated autophagy protein 1 isoform X1 [K17985]
ATG13 (106843996): autophagy-related protein 13 isoform X1 [K08331]
PSMC3 (106844015): 26S proteasome regulatory subunit 6A [K03065]
NDUFS3 (106844019): NADH dehydrogenase [ubiquinone] iron-sulfur protein 3, mitochondrial isoform X1 [K03936; EC 7.1.1.2]
PSMB6 (106844150): proteasome subunit beta type-6 isoform X1 [K02738; EC 3.4.25.1]
DLG4 (106844173): disks large homolog 4 isoform X2 [K11828]
DVL2 (106844176): segment polarity protein dishevelled homolog DVL-2 isoform X1 [K02353]
DNAH2 (106844220): dynein axonemal heavy chain 2 isoform X1 [K10408]
LRP5 (106844271): low-density lipoprotein receptor-related protein 5 isoform X1 [K03068]
NDUFS8 (106844280): NADH dehydrogenase [ubiquinone] iron-sulfur protein 8, mitochondrial [K03941; EC 7.1.1.2]
NDUFB7 (106844306): NADH dehydrogenase [ubiquinone] 1 beta subcomplex subunit 7 isoform X2 [K03963]
PARK7 (106844319): Parkinson disease protein 7 [K05687; EC 3.5.1.124]
NDUFA7 (106844493): NADH dehydrogenase [ubiquinone] 1 alpha subcomplex subunit 7 isoform X5 [K03951]
MAP2K7 (106844503): dual specificity mitogen-activated protein kinase kinase 7 isoform X1 [K04431; EC 2.7.12.2]
DNAH14 (106844553): dynein axonemal heavy chain 14 isoform X1 [K10408]
NOS2 (106844596): LOW QUALITY PROTEIN: nitric oxide synthase, inducible [K13241; EC 1.14.13.39]
PSMD11 (106844623): 26S proteasome non-ATPase regulatory subunit 11 [K03036]
CDK5R1 (106844625): cyclin-dependent kinase 5 activator 1 [K11716]
106844743: tubulin alpha-3 chain [K07374]
COX6A1 (106844790): cytochrome c oxidase subunit 6a [K02266]
UBC (106844876): polyubiquitin-C [K08770]
GPX2 (106844891): LOW QUALITY PROTEIN: glutathione peroxidase 2 [K00432; EC 1.11.1.9]
FRAT1 (106844950): LOW QUALITY PROTEIN: proto-oncogene FRAT1 [K03069]
NDUFA1 (106845129): NADH dehydrogenase [ubiquinone] 1 alpha subcomplex subunit 1 [K03945]
CALM3 (106845168): calmodulin-3 [K02183]
CALML6 (106845190): LOW QUALITY PROTEIN: calmodulin-like protein 6 [K02183]
DVL1 (106845228): LOW QUALITY PROTEIN: segment polarity protein dishevelled homolog DVL-1 [K02353]
UBE2J2 (106845238): ubiquitin-conjugating enzyme E2 J2 [K04554; EC 2.3.2.23]
DNAH17 (106845334): LOW QUALITY PROTEIN: dynein axonemal heavy chain 17 [K10408]
TRAF2 (106845532): TNF receptor-associated factor 2 isoform X4 [K03173; EC 2.3.2.27]
UBE2J1 (106845601): ubiquitin-conjugating enzyme E2 J1 isoform X1 [K10578; EC 2.3.2.23]
MAPK3 (106845632): mitogen-activated protein kinase 3 [K04371; EC 2.7.11.24]
DNAH9 (106845772): LOW QUALITY PROTEIN: dynein axonemal heavy chain 9 [K10408]
DCTN5 (106845828): dynactin subunit 5 [K10427]
PSMA3 (106845859): proteasome subunit alpha type-3 isoform X1 [K02727; EC 3.4.25.1]
ACTR10 (106845861): actin-related protein 10 [K16576]
WNT7B (106845973): protein Wnt-7b isoform X2 [K00572]
MAPK12 (106846005): mitogen-activated protein kinase 12 isoform X1 [K04441; EC 2.7.11.24]
MAPK11 (106846006): mitogen-activated protein kinase 11 isoform X1 [K04441; EC 2.7.11.24]
DNAH3 (106846145): dynein axonemal heavy chain 3 isoform X1 [K10408]
NDUFAB1 (106846147): acyl carrier protein, mitochondrial isoform X2 [K03955]
WIPI2 (106846343): WD repeat domain phosphoinositide-interacting protein 2 isoform X1 [K17908]
PSEN2 (106846370): presenilin-2 isoform X3 [K04522; EC 3.4.23.-]
106846505: proteasome subunit beta type-4-like [K02736; EC 3.4.25.1]
PSMD4 (106846512): 26S proteasome non-ATPase regulatory subunit 4 isoform X1 [K03029]
NDUFB8 (106846749): NADH dehydrogenase [ubiquinone] 1 beta subcomplex subunit 8, mitochondrial [K03964]
WNT8B (106846753): protein Wnt-8b [K00714]
PTGS2 (106846783): prostaglandin G/H synthase 2 [K11987; EC 1.14.99.1]
RAB8A (106846855): ras-related protein Rab-8A isoform X1 [K07901]
COX7B (106846922): cytochrome c oxidase subunit 7b [K02271]
VCP (106846998): transitional endoplasmic reticulum ATPase [K13525]
CALML4 (106847177): calmodulin-like protein 4 isoform X2 [K02183]
ATXN1 (106847199): ataxin-1 [K23616]
SOD1 (106847316): superoxide dismutase [Cu-Zn] [K04565; EC 1.15.1.1]
DKK1 (106847495): dickkopf-related protein 1 [K02165]
106847509: tubulin beta [K07375]
PRNP (106847681): major prion protein [K05634]
PPP3CC (106847712): serine/threonine-protein phosphatase 2B catalytic subunit gamma isoform isoform X4 [K04348; EC 3.1.3.16]
TUBB2A (106847879): tubulin beta-2A chain [K07375]
LOC106847891 (106847891): LOW QUALITY PROTEIN: tubulin beta-2B chain [K07375]
ARAF (106847984): serine/threonine-protein kinase A-Raf isoform X1 [K08845; EC 2.7.11.1]
NDUFB11 (106847989): NADH dehydrogenase [ubiquinone] 1 beta subcomplex subunit 11, mitochondrial [K11351]
UBA1 (106847990): ubiquitin-like modifier-activating enzyme 1 [K03178; EC 6.2.1.45]
CASP7 (106848104): caspase-7 isoform X1 [K04397; EC 3.4.22.60]
GRM5 (106848216): metabotropic glutamate receptor 5 isoform X1 [K04604]
FZD4 (106848251): frizzled-4 [K02354]
MAPK1 (106848262): mitogen-activated protein kinase 1 [K04371; EC 2.7.11.24]
UBE2L3 (106848280): ubiquitin-conjugating enzyme E2 L3 isoform X1 [K04552; EC 2.3.2.23]
PSMB4 (106848364): proteasome subunit beta type-4 [K02736; EC 3.4.25.1]
106848374: NADH dehydrogenase (ubiquinone) 1 alpha subcomplex subunit 3 [K03947]
ITPR1 (106848450): inositol 1,4,5-trisphosphate receptor type 1 isoform X1 [K04958]
NDUFA6 (106848494): NADH dehydrogenase [ubiquinone] 1 alpha subcomplex subunit 6 [K03950]
COX7A2 (106848636): cytochrome c oxidase subunit 7a [K02270]
DNAH12 (106848653): dynein axonemal heavy chain 12 isoform X2 [K10408]
WNT5A (106848670): protein Wnt-5a isoform X1 [K00444]
123275613: tubulin alpha-1C chain isoform X1 [K07374]
123276027: proteasome subunit beta type-3-like [K02735; EC 3.4.25.1]
FRAT2 (123278957): LOW QUALITY PROTEIN: GSK-3-binding protein FRAT2 [K03096]
123281166: mitochondrial import receptor subunit TOM40 [K11518]
123285116: LOW QUALITY PROTEIN: ubiquitin-like modifier-activating enzyme 1 [K03178; EC 6.2.1.45]
123285498: cytochrome c oxidase subunit 6c [K02268]
LOC123286234 (123286234): interleukin 1 beta [K04519]
LOC123286693 (123286693): interleukin 1 beta [K04519]
COX8C (123286886): cytochrome c oxidase subunit 8 [K02273]
WNT9A (123289075): wingless-type MMTV integration site family, member 9 [K01064]
COX3 (808054): cytochrome c oxidase subunit III [K02262]
ND4 (808055): NADH dehydrogenase subunit 4 [K03881; EC 7.1.1.2]
ND4L (808056): NADH dehydrogenase subunit 4L [K03882; EC 7.1.1.2]
ND6 (808057): NADH dehydrogenase subunit 6 [K03884; EC 7.1.1.2]
ND5 (808058): NADH dehydrogenase subunit 5 [K03883; EC 7.1.1.2]
ND2 (808059): NADH dehydrogenase subunit 2 [K03879; EC 7.1.1.2]
ND3 (808060): NADH dehydrogenase subunit 3 [K03880; EC 7.1.1.2]
ND1 (808061): NADH dehydrogenase subunit 1 [K03878; EC 7.1.1.2]
ATP8 (808062): ATP synthase F0 subunit 8 [K02125]
ATP6 (808063): ATP synthase F0 subunit 6 [K02126]
COX2 (808064): cytochrome c oxidase subunit II [K02261]
CYTB (808065): cytochrome b [K00412]
COX1 (808066): cytochrome c oxidase subunit I [K02256; EC 7.1.1.9]

Compounds on the reference map, across all species
H2O; ATP; ADP; Orthophosphate; Peptide; Diphosphate; Protein; AMP; L-Glutamate; Hydrogen peroxide; L-Arginine; Copper; Calcium cation; Diacylglycerol; Nitric oxide; Superoxide; D-myo-Inositol 1,4,5-trisphosphate; Sodium cation; Acetylcholine; 1-Phosphatidyl-1D-myo-inositol 3-phosphate; 1-Methyl-4-phenyl-1,2,3,6-tetrahydropyridine; Rotenone; 1-Methyl-4-phenylpyridinium; Maneb; Amyloid beta protein 40; Amyloid beta protein 42; Hydroxyl radical; Peroxynitrite; [Protein]-N(epsilon)-(carboxymethyl)lysine; [Protein]-N(epsilon)-(carboxyethyl)lysine; [Protein]-pyrraline; [Protein]-pentosidine

Related pathways
Oxidative phosphorylation; Proteasome; Calcium signaling pathway; Ubiquitin mediated proteolysis; Mitophagy - animal; Autophagy - animal; Protein processing in endoplasmic reticulum; Lysosome biogenesis; Apoptosis; Wnt signaling pathway; Glutamatergic synapse; AGE-RAGE signaling pathway in diabetic complications
